Organism: Eragrostis curvula

Inferred computationally, by protein orthology, from the curated rice pathway; names of forms and residue numbers follow that pathway's proteins.

Steps, following the curated links (steps without a link are placed after those that make their inputs):

(1) Glycine hydroxymethyltransferase II
Reaction: 5,10-methylene-THF + Gly + H2O → L-Ser + THF
Compartment: cytosol
Where:
  5,10-methylene-THF = (6R)-5,10-methylenetetrahydrofolic acid
  Gly = glycine zwitterion
  L-Ser = L-serine zwitterion
  THF = (6S)-5,6,7,8-tetrahydrofolate(2-)
Follows, from another pathway: dihydrofolate reductase

(2) Formate--tetrahydrofolate ligase
Reaction: THF + ATP + HCOOH → ADP + Pi + 10-formyl-THF
Compartment: cytosol
Catalysed by: EJB05_43241, formate-tetrahydrofolate ligase activity (EC 6.3.4.3)
Where:
  HCOOH = formate
  10-formyl-THF = 10-formyltetrahydrofolate(2-)
Follows, from another pathway: Glycine hydroxymethyltransferase
Leads to: step 3

(3) an N10-formyl-tetrahydrofolate+L-glutamate+ATP->an N10-formyl-tetrahydrofolate+ADP+phosphate
Reaction: an N10-formyl-tetrahydrofolate + L-Glu + ATP → an N10-formyl-tetrahydrofolate + ADP + Pi
Compartment: cytosol
Catalysed by: tetrahydrofolate synthase, tetrahydrofolylpolyglutamate synthase activity (EC 6.3.2.17)
Where:
  L-Glu = L-glutamate(1-)
  tetrahydrofolate synthase = any of Homologues of folylpolyglutamate synthetase (LOC_OS10G35940.1), Homologues of Mur ligase family protein (LOC_OS12G42870.1), Homologues of folylpolyglutamate synthase (LOC_OS03G02030.1), EJB05_23487
  Homologues of folylpolyglutamate synthetase (LOC_OS10G35940.1) = any of EJB05_23812, EJB05_23841
  Homologues of Mur ligase family protein (LOC_OS12G42870.1) = any of EJB05_45576, EJB05_57059, EJB05_51039, EJB05_51817
  Homologues of folylpolyglutamate synthase (LOC_OS03G02030.1) = any of EJB05_08281, EJB05_22627

(4) folylpolyglutamate synthetase
Reaction: ATP + a tetrahydrofolate polyglutamate + L-Glu → ADP + Pi + a tetrahydrofolate polyglutamate
Compartment: cytosol
Catalysed by: tetrahydrofolate synthase, tetrahydrofolylpolyglutamate synthase activity (EC 6.3.2.17)
Follows, from another pathway: Glycine hydroxymethyltransferase; dihydrofolate reductase

(5) a 5,10-methylene-tetrahydrofolate+L-glutamate+ATP->a 5,10-methylene-tetrahydrofolate+phosphate+ADP
Reaction: 5,10-methylenetetrahydrofolate(2-) + L-Glu + ATP → 5,10-methylenetetrahydrofolate(2-) + Pi + ADP
Compartment: cytosol
Catalysed by: tetrahydrofolate synthase, tetrahydrofolylpolyglutamate synthase activity (EC 6.3.2.17)
Where:
  5,10-methylenetetrahydrofolate(2-) = (6R)-5,10-methylenetetrahydrofolate(2-)
Follows, from another pathway: Glycine hydroxymethyltransferase

Genes (10): EJB05_08281, EJB05_22627, EJB05_23487, EJB05_23812, EJB05_23841, EJB05_43241, EJB05_45576, EJB05_51039, EJB05_51817, EJB05_57059

These steps make up the pathway: Folate polyglutamylation I
Plant Reactome R-ECU-1119617; GO: tetrahydrofolylpolyglutamate biosynthetic process (GO:0046901)

Parent pathway: Cofactor biosyntheses